D-gluconate degradation in Neomonachus schauinslandi

Class: Carbohydrate acid metabolism. Proteins placed by automatic annotation (unreviewed entries).

Member: gluconokinase (EC 2.7.1.12). Genes: IDNK (A0A2Y9G413)
  D-gluconate + ATP = 6-phospho-D-gluconate + ADP + H(+) [RHEA:19433]
